Ubiquinone and other terpenoid-quinone biosynthesis - Streptomyces dengpaensis
KEGG pathway sdx00130
Organism: Streptomyces dengpaensis (Prokaryotes > Bacteria > Actinomycetota > Streptomyces)
The steps and any description are KEGG's general ones. This genome's genes are matched to them by orthology.
Class: Metabolism > Metabolism of cofactors and vitamins

Ubiquinone (UQ), also called coenzyme Q, and plastoquinone (PQ) are electron carriers in oxidative phosphorylation and photosynthesis, respectively. The quinoid nucleus of ubiquinone is derived from the shikimate pathway; 4-hydroxybenzoate is directly formed from chorismate in bacteria, while it can be formed from either chorismate or tyrosine in yeast. The following biosynthesis of terpenoid moiety involves reactions of prenylation, decarboxylation, and three hydroxylations alternating with three methylations. The order of these reactions are somewhat different between bacteria and yeast. Phylloquinone (vitamin K1), menaquinone (vitamin K2), and tocopherol (vitamin E) are fat-soluble vitamins. Phylloquinone is a compound present in all photosynthetic plants serving as a cofactor for photosystem I-mediated electron transport. Menaquinone is an obligatory component of the electron-transfer pathway in bacteria.

Menaquinone biosynthesis, futalosine pathway (module M00930, complete in this genome):
1. Chorismate => 3-[(1-Carboxyvinyl)oxy]benzoate. Chorismate <=> 3-[(1-Carboxyvinyl)oxy]benzoate + H2O (R10666, EC 4.2.1.151). Catalysed by chorismate dehydratase: C4B68_17000.
2. 3-[(1-Carboxyvinyl)oxy]benzoate => 6-Amino-6-deoxyfutalosine. S-Adenosyl-L-methionine + 3-[(1-Carboxyvinyl)oxy]benzoate + H2O <=> 6-Amino-6-deoxyfutalosine + L-Methionine + HCO3- (R10667, EC 2.5.1.120). Catalysed by aminodeoxyfutalosine synthase: C4B68_17050.
3. 6-Amino-6-deoxyfutalosine => Futalosine. 6-Amino-6-deoxyfutalosine + H2O <=> Futalosine + Ammonia (R10695, EC 3.5.4.40). Catalysed by aminodeoxyfutalosine deaminase: C4B68_11005.
4. Futalosine => Dehypoxanthine futalosine. Futalosine + H2O <=> Dehypoxanthine futalosine + Hypoxanthine (R08587, EC 3.2.2.26). Catalysed by futalosine hydrolase: C4B68_22355.
5. Dehypoxanthine futalosine => Cyclic dehypoxanthine futalosine. Dehypoxanthine futalosine + S-Adenosyl-L-methionine <=> Cyclic dehypoxanthine futalosine + 5'-Deoxyadenosine + L-Methionine (R08588, EC 1.21.98.1). Catalysed by cyclic dehypoxanthinyl futalosine synthase: mqnC (C4B68_16835).
6. Cyclic dehypoxanthine futalosine => 1,4-Dihydroxy-6-naphthoate. Cyclic dehypoxanthine futalosine <=> 1,4-Dihydroxy-6-naphthoate + Glycerone (R08589, EC 4.1.99.29). Catalysed by 5,8-dihydroxy-2-naphthoate synthase: C4B68_22350.

Further reactions:
Chorismate <=> Isochorismate (R01717, EC 5.4.4.2). Catalysed by isochorismate synthase: C4B68_04530.
4-Hydroxybenzoate + all-trans-Polyprenyl diphosphate => 4-Hydroxy-3-polyprenylbenzoate. all-trans-Polyprenyl diphosphate + 4-Hydroxybenzoate <=> 4-Hydroxy-3-polyprenylbenzoate + Diphosphate (R05000, EC 2.5.1.39). Catalysed by 4-hydroxybenzoate polyprenyltransferase: ubiA (C4B68_17065).
2-Methoxy-6-all-trans-polyprenyl-1,4-benzoquinol => 5-Methoxy-2-methyl-3-(all-trans-polyprenyl)benzene-1,4-diol. S-Adenosyl-L-methionine + 2-Methoxy-6-all-trans-polyprenyl-1,4-benzoquinol <=> S-Adenosyl-L-homocysteine + 5-Methoxy-2-methyl-3-(all-trans-polyprenyl)benzene-1,4-diol (R09737, EC 2.1.1.201). Catalysed by demethylmenaquinone methyltransferase / 2-methoxy-6-polyprenyl-1,4-benzoquinol methylase: C4B68_16825.
Demethylmenaquinol => Menaquinol. Demethylmenaquinol + S-Adenosyl-L-methionine <=> Menaquinol + S-Adenosyl-L-homocysteine (R09736, EC 2.1.1.163). Catalysed by demethylmenaquinone methyltransferase / 2-methoxy-6-polyprenyl-1,4-benzoquinol methylase: C4B68_16825.
4-Hydroxy-3-polyprenylbenzoate => 2-Polyprenylphenol. 2-Polyprenylphenol + CO2 <=> 4-Hydroxy-3-polyprenylbenzoate (R04985, EC 4.1.1.98). Catalysed by 4-hydroxy-3-polyprenylbenzoate decarboxylase: C4B68_17070; flavin prenyltransferase: C4B68_17060.
Phylloquinone => Phylloquinol. Phylloquinone + NADH + H+ <=> Phylloquinol + NAD+ (R03816, EC 1.6.5.2). Catalysed by NAD(P)H dehydrogenase (quinone): C4B68_16550.
Menaquinone => Menaquinol. Menaquinone + H+ + NADH <=> Menaquinol + NAD+ (R02964, EC 1.6.5.2). Catalysed by NAD(P)H dehydrogenase (quinone): C4B68_16550.
3-(4-Hydroxyphenyl)pyruvate => Homogentisate. 3-(4-Hydroxyphenyl)pyruvate + Oxygen <=> Homogentisate + CO2 (R02521, EC 1.13.11.27). Catalysed by 4-hydroxyphenylpyruvate dioxygenase: hppD (C4B68_25040).
2-Polyprenyl-6-methoxy-1,4-benzoquinone + S-Adenosyl-L-methionine <=> 2-Polyprenyl-3-methyl-6-methoxy-1,4-benzoquinone + S-Adenosyl-L-homocysteine (R08774). Catalysed by demethylmenaquinone methyltransferase / 2-methoxy-6-polyprenyl-1,4-benzoquinol methylase: C4B68_16825.

Modules complete in this genome:
Menaquinone biosynthesis, futalosine pathway (M00930)
